Organism: Aspergillus ellipticus CBS 707.79. Proteins placed by automatic annotation (unreviewed entries).

Member: D-xylose reductase (NADPH) (EC 1.1.1.431); D-xylose reductase [NAD(P)H] (EC 1.1.1.307); D-xylose reductase (NADH) (EC 1.1.1.430). Genes: BO71DRAFT_349220 (A0A319DGB9)
  xylitol + NADP(+) = D-xylose + NADPH + H(+) [RHEA:27445]
  xylitol + NAD(+) = D-xylose + NADH + H(+) [RHEA:27441]

Pathway: D-xylose degradation (carbohydrate metabolism) in Aspergillus ellipticus CBS 707.79.
